Amino acid metabolism > degradation > gamma-aminobutyrate (GABA) > succinate formation
Salvia bowleyana, MapMan bin assignment (PLAZA 5.0)

Identifier: 4.2.2.2
Parent bin: Amino acid metabolism > degradation > gamma-aminobutyrate (GABA)
Child terms with annotated genes: Amino acid metabolism > degradation > gamma-aminobutyrate (GABA) > succinate formation > NAD-dependent succinic semialdehyde dehydrogenase (1)

Amino acid metabolism > degradation > gamma-aminobutyrate (GABA) > succinate formation > NAD-dependent succinic semialdehyde dehydrogenase (1):
SalBow8G1239
